A KEGG organism pathway
Organism: Latilactobacillus curvatus (Prokaryotes > Bacteria > Bacilli > Latilactobacillus)
The steps and any description are KEGG's general ones. This genome's genes are matched to them by orthology.

[Genes]
  FBA2_01895: DNA mismatch repair protein MutS [K03555]
  FBA2_02015: endonuclease MutS2 [K07456]
  FBA2_01900: DNA mismatch repair protein MutL [K03572]
  FBA2_00865: ATP-dependent DNA helicase [K03657; EC 5.6.2.4]
  FBA2_01555: hypothetical protein [K03657; EC 5.6.2.4]
  FBA2_07800: ATP-dependent DNA helicase PcrA [K03657; EC 5.6.2.4]
  FBA2_08425: ATP-dependent DNA helicase [K03657; EC 5.6.2.4]
  FBA2_03480: exodeoxyribonuclease VII large subunit [K03601; EC 3.1.11.6]
  FBA2_03485: exodeoxyribonuclease VII small subunit [K03602; EC 3.1.11.6]
  FBA2_06435: single-stranded-DNA-specific exonuclease RecJ [K07462; EC 3.1.-.-]
  FBA2_00495: single-stranded DNA-binding protein [K03111]
  dnaE (FBA2_04485): DNA polymerase III subunit alpha [K02337; EC 2.7.7.7]
  polC (FBA2_06325): PolC-type DNA polymerase III [K03763; EC 2.7.7.7]
  FBA2_00525: DNA polymerase III subunit beta [K02338; EC 2.7.7.7]
  FBA2_08500: DNA polymerase III subunit gamma/tau [K02343; EC 2.7.7.7]
  FBA2_04295: DNA polymerase III subunit delta [K02340; EC 2.7.7.7]
  FBA2_08470: DNA polymerase III subunit delta' [K02341; EC 2.7.7.7]
  FBA2_06780: exonuclease [K02342; EC 2.7.7.7]
  ligA (FBA2_07795): DNA ligase (NAD(+)) LigA [K01972; EC 6.5.1.2]
  FBA2_00905: DNA methyltransferase [K06223; EC 2.1.1.72]

Name of this pathway: Mismatch repair - Latilactobacillus curvatus
KEGG pathway lcv03430
Class: Genetic Information Processing > Replication and repair
